EMBL GEMs Rhodanobacter glycinis MO64: Lysine metabolism
Organism: Rhodanobacter glycinis MO64
16 reactions and 8 genes.
The model file names no subsystems; reactions are grouped by the subsystem or pathway that their identifiers have in BiGG, VMH, KEGG or MetaCyc, so a group may be only a fragment of its pathway.

reaction | equation | compartment | EC | gene rule | PMID
LYSMO: Lysine oxygenase | L-Lysine + O2 → CO2 + H+ + H2O + 5-Aminopentanamide | cytosol | 1.13.12.2 | - | -
APENTAMAH | H2O + 5-Aminopentanamide → 5-Aminopentanoate + Ammonia | cytosol | 3.5.1.30 | WP_092704878.1 | -
APTNAT: 5-aminopentanoate:2-oxoglutarate aminotransferase | 2-Oxoglutarate + 5-Aminopentanoate ⇌ L-Glutamate + 5-Oxopentanoate | cytosol | 2.6.1.48 | - | -
AATA: 2 aminoadipate transaminase | L-Glutamate + 2 Oxoadipate ⇌ 2-Oxoglutarate + L 2 Aminoadipate | cytosol | 2.6.1.39 | - | -
OXPTNDH: Glutarate-semialdehyde:NAD+ oxidoreductase | H2O + NAD+ + 5-Oxopentanoate → 2 H+ + NADH + Glutarate | cytosol | 1.2.1.20 | WP_008215655.1 or WP_092705298.1 | -
GLCOAS: Glutaryl-CoA synthetase | ATP + CoA + Glutarate → ADP + Phosphate + Glutaryl-CoA | cytosol | 6.2.1.6 | WP_008211359.1 | -
GLUTCOADHc: Glutaryl-CoA dehydrogenase (citosol) | FAD + H+ + Glutaryl-CoA → Crotonoyl-CoA + CO2 + FADH2 | cytosol | 1.3.99.7 | WP_092700534.1 | -
LYSRC: Lysine racemase | L-Lysine ⇌ D-Lysine | cytosol | 5.1.1.9 | - | -
DLYSPYRAT: D Lysinepyruvate aminotransferase | Pyruvate + D-Lysine ⇌ D-Alanine + 6-Amino-2-oxohexanoate | cytosol | - | - | -
AOXHEXCYCL: PPD2CSPp spontaneous cyclization reaction | 6-Amino-2-oxohexanoate ⇌ H2O + Delta1-Piperideine-2-carboxylate | cytosol | - | - | -
1PPDCRc: L PipecolateNADP 2 oxidoreductase | H+ + NADPH + Delta1-Piperideine-2-carboxylate → NADP+ + L-Pipecolate | cytosol | 1.5.1.21 | - | -
LPCOXc: L Pipecolateoxygen 1 6 oxidoreductase | O2 + L-Pipecolate → H+ + Hydrogen peroxide + 2,3,4,5-Tetrahydropyridine-2-carboxylate | cytosol | 1.5.3.7 | - | -
AADSACYCL: AAPSAS | H+ + H2O + 2,3,4,5-Tetrahydropyridine-2-carboxylate ⇌ L 2 Aminoadipate 6 semialdehyde | cytosol | 1.2.1.31, 1.4.1.18 | - | -
AASAD3: L-aminoadipate-semialdehyde dehydrogenase (NADH) | H2O + NAD+ + L 2 Aminoadipate 6 semialdehyde → 2 H+ + NADH + L 2 Aminoadipate | cytosol | 1.2.1.31 | WP_092700559.1 | -
OXOADLR: 2 Oxoadipatelipoamde 2 oxidoreductase decarboxylating and acceptor succinylating | H+ + 2 Oxoadipate + Lipoamide → CO2 + S-Glutaryldihydrolipoamide | cytosol | 1.2.4.2 | WP_092700702.1 | -
GLCOASYNT: Glutaryl CoAdihydrolipoamide S succinyltransferase | CoA + S-Glutaryldihydrolipoamide → Dihydrolipoamide + Glutaryl-CoA | cytosol | 2.3.1.61 | WP_092700705.1 | -

Genes: WP_092700559.1, WP_092704878.1, WP_008211359.1, WP_092700705.1, WP_092700534.1, WP_092700702.1, WP_008215655.1, WP_092705298.1